Organism: Medicago truncatula
Source: MapMan bin assignment (PLAZA 5.0)

Genes assigned to this bin (4):
Medtr4g056100, Medtr4g053420, Medtr1g108530, Medtr1g107455

MapMan bin: Carbohydrate metabolism > nucleotide sugar biosynthesis > UDP-D-xylose biosynthesis > UDP-D-apiose / UPD-D-xylose synthetase
Identifier: 3.13.5.2
Parent bin: Carbohydrate metabolism > nucleotide sugar biosynthesis > UDP-D-xylose biosynthesis
